One subsystem of EMBL GEMs Legionella anisa FDAARGOS 200, a genome-scale metabolic model of Legionella anisa FDAARGOS 200: 29 reactions and 20 genes.
The model file names no subsystems; reactions are grouped by the subsystem or pathway that their identifiers have in BiGG, VMH, KEGG or MetaCyc, so a group may be only a fragment of its pathway.

1. Arsenate reductase, EC 1.20.4.1
   Arsenate + 2 Reduced glutathione -> Arsenite + Oxidized glutathione + H2O  (cytosol)
   Genes: arsC [WP_019234407_1]

2. Calcium (Ca+2) transport out via proton antiport (periplasm)
   Calcium [cytosol] + H+ [periplasm] -> H+ [cytosol] + Calcium [periplasm]
   Genes: cax [WP_019231965_1]

3. Calcium / sodium antiporter (1:1)
   Calcium [cytosol] + Sodium [periplasm] <-> Sodium [cytosol] + Calcium [periplasm]
   Genes: WP_014845105.1 or WP_040522019.1

4. Chloride transport out via proton antiport (2:1) (periplasm)
   H+ [cytosol] + 2 Chloride [periplasm] -> 2 Chloride [cytosol] + H+ [periplasm]
   Genes: DLD14_RS02070 [WP_019232844_1] or clcA [WP_040522258_1]

5. Cuprous Oxidase (Cu+1), EC 1.16.3
   4 Cu+ + 4 H+ + O2 -> 4 Cu2+ + 2 H2O  (periplasm)
   Genes: DLD14_RS00165 [WP_019235648_1]

6. Iron (II) transport via ABC system (periplasm)
   ATP [cytosol] + H2O [cytosol] + Fe2+ [periplasm] -> ADP [cytosol] + Fe2+ [cytosol] + H+ [cytosol] + Phosphate [cytosol]
   Genes: feoB [WP_019234567_1]

7. Ferroxidase, EC 1.16.3.1
   4 Fe2+ + 4 H+ + O2 -> 4 Fe3+ + 2 H2O  (periplasm)
   Genes: DLD14_RS00165 [WP_019235648_1]

8. Magnesium (+2) transport in via diffusion
   Magnesium [periplasm] -> Magnesium [cytosol]
   Genes: corA [WP_019235563_1]

9. Magnesium (Mg+2) ABC transporter (ubtake, periplasm), EC 3.6.3.2
   ATP [cytosol] + H2O [cytosol] + Magnesium [periplasm] -> ADP [cytosol] + H+ [cytosol] + Magnesium [cytosol] + Phosphate [cytosol]
   Genes: DLD14_RS00270 [WP_019235626_1]

10. Manganese (Mn+2) transport out via proton antiport (periplasm)
   Mn2+ [cytosol] + H+ [periplasm] -> H+ [cytosol] + Mn2+ [periplasm]
   Genes: WP_019234160.1 or DLD14_RS00595 [WP_019234454_1]

11. Sodium proton antiporter (H:NA is 2) (periplasm)
   Sodium [cytosol] + 2 H+ [periplasm] -> 2 H+ [cytosol] + Sodium [periplasm]
   Genes: WP_014845093.1

12. Sodium transport out via proton antiport (cytoplasm to periplasm)
   Sodium [cytosol] + H+ [periplasm] -> H+ [cytosol] + Sodium [periplasm]
   Genes: DLD14_RS12020 [WP_019232099_1] or DLD14_RS11640 [WP_019232174_1] or DLD14_RS13575 [WP_019235053_1]

13. Ammonia reversible transport (periplasm)
   Ammonium [periplasm] <-> Ammonium [cytosol]
   Genes: none (spontaneous)

14. Nitrate transport in via nitrite antiport (periplasm)
   Nitrite [cytosol] + Nitrate [periplasm] -> Nitrate [cytosol] + Nitrite [periplasm]

15. NO transport (diffusion)
   Nitric oxide [periplasm] <-> Nitric oxide [cytosol]
   Genes: none (spontaneous)

16. O2 transport via diffusion (periplasm)
   O2 [periplasm] <-> O2 [cytosol]
   Genes: none (spontaneous)

17. Phosphate reversible transport via symport (periplasm)
   H+ [periplasm] + Phosphate [periplasm] <-> H+ [cytosol] + Phosphate [cytosol]
   Genes: DLD14_RS02720 [WP_019232714_1]

18. Sulfate transport in via proton symport (periplasm to cytoplasm)
   H+ [periplasm] + Sulfate [periplasm] -> H+ [cytosol] + Sulfate [cytosol]

19. Thiosulfate transport via ABC system (periplasm), EC 3.6.3.25
   ATP [cytosol] + H2O [cytosol] + Thiosulfate [periplasm] -> ADP [cytosol] + H+ [cytosol] + Phosphate [cytosol] + Thiosulfate [cytosol]

20. Cadmium (Cd+2) transport out via proton antiport (periplasm)
   Cadmium [cytosol] + H+ [periplasm] -> H+ [cytosol] + Cadmium [periplasm]
   Genes: WP_019234160.1 or DLD14_RS00595 [WP_019234454_1]

21. Cadmium (+2) transport in via permease (no H+)
   Cadmium [periplasm] -> Cadmium [cytosol]

22. Cobalt (Co+2) transport out via proton antiport (periplasm)
   Co2+ [cytosol] + H+ [periplasm] -> H+ [cytosol] + Co2+ [periplasm]
   Genes: WP_019234160.1 or DLD14_RS00595 [WP_019234454_1]

23. Cobalt transport in via permease (no H+)
   Co2+ [periplasm] -> Co2+ [cytosol]
   Genes: corA [WP_019235563_1]

24. Potassium transport in via proton symport (periplasm)
   H+ [periplasm] + Potassium [periplasm] -> H+ [cytosol] + Potassium [cytosol]
   Genes: DLD14_RS12350 [WP_019232036_1]

25. Potassium transport out via proton antiport (periplasm)
   Potassium [cytosol] + H+ [periplasm] -> H+ [cytosol] + Potassium [periplasm]
   Genes: DLD14_RS12605 [WP_019231997_1] or DLD14_RS11640 [WP_019232174_1] or DLD14_RS15265 [WP_019234295_1]

26. Nickle (Ni+2) transport out via proton antiport (periplasm)
   Nickel [cytosol] + H+ [periplasm] -> H+ [cytosol] + Nickel [periplasm]
   Genes: WP_019234160.1 or DLD14_RS00595 [WP_019234454_1]

27. Nickel (+2) transport in via permease (no H+)
   Nickel [periplasm] -> Nickel [cytosol]
   Genes: corA [WP_019235563_1]

28. Zinc (Zn+2) transport out via proton antiport (periplasm)
   Zinc [cytosol] + H+ [periplasm] -> H+ [cytosol] + Zinc [periplasm]
   Genes: WP_019234160.1 or DLD14_RS00595 [WP_019234454_1]

29. Zinc transport in via permease (no H+)
   Zinc [periplasm] -> Zinc [cytosol]

Genes: arsC, cax, WP_014845105.1, WP_040522019.1, WP_019234160.1, DLD14_RS00595, DLD14_RS02070, clcA, corA, DLD14_RS00165, feoB, DLD14_RS12350, DLD14_RS12605, DLD14_RS11640, DLD14_RS15265, DLD14_RS00270, WP_014845093.1, DLD14_RS12020, DLD14_RS13575, DLD14_RS02720

Subsystem: Inorganic Ion Transport and Metabolism